Peptidoglycan biosynthesis in Litorivicinus lipolyticus

Class: Cell wall biogenesis. Proteins placed by automatic annotation (unreviewed entries).

Member: D-alanine--D-alanine ligase (EC 6.3.2.4). Genes: ddl (GH975_10320, A0A5Q2QF32)
  2 D-alanine + ATP = D-alanyl-D-alanine + ADP + phosphate + H(+) [RHEA:11224]
Member: UDP-N-acetylmuramate dehydrogenase (EC 1.3.1.98). Genes: murB (GH975_04285, A0A5Q2Q9I7)
  UDP-N-acetyl-alpha-D-muramate + NADP(+) = UDP-N-acetyl-3-O-(1-carboxyvinyl)-alpha-D-glucosamine + NADPH + H(+) [RHEA:12248]
Member: glutamate racemase (EC 5.1.1.3). Genes: murI (GH975_04785, A0A5Q2QDK0)
  L-glutamate = D-glutamate [RHEA:12813]
Member: UDP-N-acetylmuramoyl-L-alanine--D-glutamate ligase (EC 6.3.2.9). Genes: murD (GH975_10340, A0A5Q2QFZ1)
  UDP-N-acetyl-alpha-D-muramoyl-L-alanine + D-glutamate + ATP = UDP-N-acetyl-alpha-D-muramoyl-L-alanyl-D-glutamate + ADP + phosphate + H(+) [RHEA:16429]
Member: UDP-N-acetylglucosamine 1-carboxyvinyltransferase (EC 2.5.1.7). Genes: murA (GH975_10485, A0A5Q2QF68)
  phosphoenolpyruvate + UDP-N-acetyl-alpha-D-glucosamine = UDP-N-acetyl-3-O-(1-carboxyvinyl)-alpha-D-glucosamine + phosphate [RHEA:18681]
Member: UDP-N-acetylmuramate--L-alanine ligase (EC 6.3.2.8). Genes: murC (GH975_10325, A0A5Q2QCB9)
  UDP-N-acetyl-alpha-D-muramate + L-alanine + ATP = UDP-N-acetyl-alpha-D-muramoyl-L-alanine + ADP + phosphate + H(+) [RHEA:23372]
Member: UDP-N-acetylmuramoyl-L-alanyl-D-glutamate--2,6-diaminopimelate ligase (EC 6.3.2.13). Genes: murE (GH975_10355, A0A5Q2Q8F0)
  UDP-N-acetyl-alpha-D-muramoyl-L-alanyl-D-glutamate + meso-2,6-diaminopimelate + ATP = UDP-N-acetyl-alpha-D-muramoyl-L-alanyl-gamma-D-glutamyl-meso-2,6-diaminopimelate + ADP + phosphate + H(+) [RHEA:23676]
Member: peptidoglycan glycosyltransferase (EC 2.4.99.28). Genes: GH975_11155 (A0A5Q2Q8N7), GH975_01590 (A0A5Q2Q8X7), GH975_06270 (A0A5Q2QEB1), rodA (GH975_10880, A0A5Q2QFD2), ftsW (GH975_10335, A0A5Q2QIP6)
  [GlcNAc-(1->4)-Mur2Ac(oyl-L-Ala-gamma-D-Glu-L-Lys-D-Ala-D-Ala)](n)-di-trans,octa-cis-undecaprenyl diphosphate + beta-D-GlcNAc-(1->4)-Mur2Ac(oyl-L-Ala-gamma-D-Glu-L-Lys-D-Ala-D-Ala)-di-trans,octa-cis-undecaprenyl diphosphate = [GlcNAc-(1->4)-Mur2Ac(oyl-L-Ala-gamma-D-Glu-L-Lys-D-Ala-D-Ala)](n+1)-di-trans,octa-cis-undecaprenyl diphosphate + di-trans,octa-cis-undecaprenyl diphosphate + H(+) [RHEA:23708]
Member: UDP-N-acetylmuramoyl-tripeptide--D-alanyl-D-alanine ligase (EC 6.3.2.10). Genes: murF (GH975_10350, A0A5Q2Q9K1)
  D-alanyl-D-alanine + UDP-N-acetyl-alpha-D-muramoyl-L-alanyl-gamma-D-glutamyl-meso-2,6-diaminopimelate + ATP = UDP-N-acetyl-alpha-D-muramoyl-L-alanyl-gamma-D-glutamyl-meso-2,6-diaminopimeloyl-D-alanyl-D-alanine + ADP + phosphate + H(+) [RHEA:28374]
Member: phospho-N-acetylmuramoyl-pentapeptide-transferase (EC 2.7.8.13). Genes: mraY (GH975_10345, A0A5Q2QG36)
  UDP-N-acetyl-alpha-D-muramoyl-L-alanyl-gamma-D-glutamyl-meso-2,6-diaminopimeloyl-D-alanyl-D-alanine + di-trans,octa-cis-undecaprenyl phosphate = di-trans,octa-cis-undecaprenyl diphospho-N-acetyl-alpha-D-muramoyl-L-alanyl-D-glutamyl-meso-2,6-diaminopimeloyl-D-alanyl-D-alanine + UMP [RHEA:28386]
Member: undecaprenyldiphospho-muramoylpentapeptide beta-N-acetylglucosaminyltransferase (EC 2.4.1.227). Genes: murG (GH975_10330, A0A5Q2QCT9)
  di-trans,octa-cis-undecaprenyl diphospho-N-acetyl-alpha-D-muramoyl-L-alanyl-D-glutamyl-meso-2,6-diaminopimeloyl-D-alanyl-D-alanine + UDP-N-acetyl-alpha-D-glucosamine = di-trans,octa-cis-undecaprenyl diphospho-[N-acetyl-alpha-D-glucosaminyl-(1->4)]-N-acetyl-alpha-D-muramoyl-L-alanyl-D-glutamyl-meso-2,6-diaminopimeloyl-D-alanyl-D-alanine + UDP + H(+) [RHEA:31227]
Other members. Genes: GH975_10865 (A0A5Q2Q8K9), mrdA (GH975_10885, A0A5Q2QCL5), murJ (GH975_10135, A0A5Q2QIL7)
